AMP biosynthesis via de novo pathway in Flexivirga caeni

Class: Purine metabolism. Proteins placed by automatic annotation (unreviewed entries).

Sub-pathway: AMP from IMP
Step 1 of 2: adenylosuccinate synthase (EC 6.3.4.4). Genes: purA (EFY87_01115, A0A3M9MJB4)
  IMP + L-aspartate + GTP = N(6)-(1,2-dicarboxyethyl)-AMP + GDP + phosphate + 2 H(+) [RHEA:15753]
Step 2 of 2: adenylosuccinate lyase (EC 4.3.2.2). Genes: EFY87_02135 (A0A3M9MIZ2)
  N(6)-(1,2-dicarboxyethyl)-AMP = fumarate + AMP [RHEA:16853]
  (2S)-2-[5-amino-1-(5-phospho-beta-D-ribosyl)imidazole-4-carboxamido]succinate = 5-amino-1-(5-phospho-beta-D-ribosyl)imidazole-4-carboxamide + fumarate [RHEA:23920]
